Pathway: Phenylalanine, tyrosine and tryptophan biosynthesis - Actinomycetospora sp. NBC_00405
KEGG pathway acty00400
Organism: Actinomycetospora sp. NBC_00405 (Prokaryotes > Bacteria > Actinomycetota > Actinomycetospora)
Projected from a reference pathway through KEGG orthologs, so not all of it need apply to this organism.
Class: Metabolism > Amino acid metabolism

[Shikimate pathway, phosphoenolpyruvate + erythrose-4P => chorismate (module M00022, partly present)]
(1) Phosphoenolpyruvate + D-Erythrose 4-phosphate => 2-Dehydro-3-deoxy-D-arabino-heptonate 7-phosphate. Phosphoenolpyruvate + D-Erythrose 4-phosphate + H2O <=> 2-Dehydro-3-deoxy-D-arabino-heptonate 7-phosphate + Orthophosphate (R01826, EC 2.5.1.54). Catalysed by 3-deoxy-7-phosphoheptulonate synthase: OG774_03095.
(2) 2-Dehydro-3-deoxy-D-arabino-heptonate 7-phosphate => 3-Dehydroquinate. 2-Dehydro-3-deoxy-D-arabino-heptonate 7-phosphate <=> 3-Dehydroquinate + Orthophosphate (R03083, EC 4.2.3.4). Catalysed by 3-dehydroquinate synthase: aroB (OG774_05970).
(3) 3-Dehydroquinate <=> 3-Dehydroshikimate. 3-Dehydroquinate <=> 3-Dehydroshikimate + H2O (R03084, EC 4.2.1.10). Catalysed by 3-dehydroquinate dehydratase II: aroQ (OG774_14825).
(4) 3-Dehydroshikimate <=> Shikimate. Reaction R02413. No gene is listed for this step.
(5) Shikimate => Shikimate 3-phosphate. ATP + Shikimate <=> ADP + Shikimate 3-phosphate (R02412, EC 2.7.1.71). Catalysed by shikimate kinase: OG774_05975.
(6) Shikimate 3-phosphate <=> 5-O-(1-Carboxyvinyl)-3-phosphoshikimate. Phosphoenolpyruvate + Shikimate 3-phosphate <=> Orthophosphate + 5-O-(1-Carboxyvinyl)-3-phosphoshikimate (R03460, EC 2.5.1.19). Catalysed by 3-phosphoshikimate 1-carboxyvinyltransferase: aroA (OG774_12610).
(7) 5-O-(1-Carboxyvinyl)-3-phosphoshikimate => Chorismate. 5-O-(1-Carboxyvinyl)-3-phosphoshikimate <=> Chorismate + Orthophosphate (R01714, EC 4.2.3.5). Catalysed by chorismate synthase: aroC (OG774_05980).

[Tryptophan biosynthesis, chorismate => tryptophan (module M00023, partly present)]
(1) Chorismate => Anthranilate. Chorismate + Ammonia <=> Anthranilate + Pyruvate + H2O (R00985, EC 4.1.3.27). Catalysed by anthranilate synthase component I: OG774_06310. Alternatively: Chorismate + L-Glutamine <=> Anthranilate + Pyruvate + L-Glutamate (R00986, EC 4.1.3.27). Catalysed by anthranilate synthase component I: OG774_06310.
(2) Anthranilate <=> N-(5-Phospho-D-ribosyl)anthranilate. N-(5-Phospho-D-ribosyl)anthranilate + Diphosphate <=> Anthranilate + 5-Phospho-alpha-D-ribose 1-diphosphate (R01073, EC 2.4.2.18). Catalysed by anthranilate phosphoribosyltransferase: trpD (OG774_03005).
(3) N-(5-Phospho-D-ribosyl)anthranilate <=> 1-(2-Carboxyphenylamino)-1-deoxy-D-ribulose 5-phosphate (R03509, EC 5.3.1.24). Catalysed by phosphoribosyl isomerase A: priA (OG774_06350).
(4) 1-(2-Carboxyphenylamino)-1-deoxy-D-ribulose 5-phosphate <=> Indoleglycerol phosphate. 1-(2-Carboxyphenylamino)-1-deoxy-D-ribulose 5-phosphate <=> Indoleglycerol phosphate + CO2 + H2O (R03508, EC 4.1.1.48). Catalysed by indole-3-glycerol phosphate synthase: trpC (OG774_06300).
(5) Indoleglycerol phosphate <=> L-Tryptophan. L-Serine + Indoleglycerol phosphate <=> L-Tryptophan + D-Glyceraldehyde 3-phosphate + H2O (R02722, EC 4.2.1.20). Catalysed by tryptophan synthase alpha chain: trpA (OG774_06290); tryptophan synthase beta chain: trpB (OG774_06295); tryptophan synthase beta chain: OG774_05725.

[Phenylalanine biosynthesis, chorismate => phenylpyruvate => phenylalanine (module M00024, partly present)]
(1) Chorismate <=> Prephenate (R01715, EC 5.4.99.5). Catalysed by chorismate mutase: OG774_25125.
(2) Prephenate => Phenylpyruvate. Prephenate <=> Phenylpyruvate + H2O + CO2 (R01373, EC 4.2.1.51). Catalysed by prephenate dehydratase: pheA (OG774_19675).
(3) Phenylpyruvate <=> L-Phenylalanine. L-Phenylalanine + 2-Oxoglutarate <=> Phenylpyruvate + L-Glutamate (R00694, EC 2.6.1.1, 2.6.1.9). Catalysed by aspartate aminotransferase: OG774_24480; histidinol-phosphate aminotransferase: OG774_06405, cobC (OG774_18970), hisC (OG774_19135).

[Tyrosine biosynthesis, chorismate => HPP => tyrosine (module M00025, partly present)]
(1) Chorismate <=> Prephenate. Reaction R01715 (OG774_25125), as in step 1 of module M00024.
(2) Prephenate <=> 3-(4-Hydroxyphenyl)pyruvate. Prephenate + NAD+ <=> 3-(4-Hydroxyphenyl)pyruvate + CO2 + NADH + H+ (R01728, EC 1.3.1.12). Catalysed by prephenate dehydrogenase: OG774_18880.
(3) 3-(4-Hydroxyphenyl)pyruvate <=> L-Tyrosine. L-Tyrosine + 2-Oxoglutarate <=> 3-(4-Hydroxyphenyl)pyruvate + L-Glutamate (R00734, EC 2.6.1.1, 2.6.1.9). Catalysed by aspartate aminotransferase: OG774_24480; histidinol-phosphate aminotransferase: OG774_06405, cobC, hisC.

[Further reactions]
- L-Arogenate => L-Phenylalanine. L-Arogenate <=> L-Phenylalanine + H2O + CO2 (R00691, EC 4.2.1.51). Catalysed by prephenate dehydratase: pheA.
- 3-Dehydroshikimate => 3,4-Dihydroxybenzoate. 3-Dehydroshikimate <=> 3,4-Dihydroxybenzoate + H2O (R01627, EC 4.2.1.118). Catalysed by 3-dehydroshikimate dehydratase: OG774_28605.
- Shikimate <=> 3-Dehydroshikimate. Shikimate + NAD+ <=> 3-Dehydroshikimate + NADH + H+ (R06847, EC 1.1.1.24). Catalysed by quinate/shikimate dehydrogenase (NAD+): OG774_13365, OG774_28610.
- Indoleglycerol phosphate <=> Indole. Indoleglycerol phosphate <=> Indole + D-Glyceraldehyde 3-phosphate (R02340, EC 4.2.1.20). Catalysed by tryptophan synthase alpha chain: trpA; tryptophan synthase beta chain: trpB; tryptophan synthase beta chain: OG774_05725.
- Indole => L-Tryptophan. L-Serine + Indole <=> L-Tryptophan + H2O (R00674, EC 4.2.1.20). Catalysed by tryptophan synthase alpha chain: trpA; tryptophan synthase beta chain: trpB; tryptophan synthase beta chain: OG774_05725.
- Quinate <=> 3-Dehydroquinate. Quinate + NAD+ <=> 3-Dehydroquinate + NADH + H+ (R01872, EC 1.1.1.24). Catalysed by quinate/shikimate dehydrogenase (NAD+): OG774_13365, OG774_28610.
